1-deoxy-D-xylulose 5-phosphate biosynthesis in Pseudomonas taiwanensis

Class: Metabolic intermediate biosynthesis. Proteins placed by automatic annotation (unreviewed entries).

Sub-pathway: 1-deoxy-D-xylulose 5-phosphate from D-glyceraldehyde 3-phosphate and pyruvate
Step 1 of 1: 1-deoxy-D-xylulose-5-phosphate synthase (EC 2.2.1.7). Genes: dxs (ICN73_03845, A0A7L9GHX1)
  D-glyceraldehyde 3-phosphate + pyruvate + H(+) = 1-deoxy-D-xylulose 5-phosphate + CO2 [RHEA:12605]
